Glycogen biosynthesis in Stachybotrys chartarum IBT 7711

Class: Glycan biosynthesis. Proteins placed by automatic annotation (unreviewed entries).

Member: glycogen(starch) synthase (EC 2.4.1.11). Genes: S7711_06442 (A0A084AX58)
  [(1->4)-alpha-D-glucosyl](n) + UDP-alpha-D-glucose = [(1->4)-alpha-D-glucosyl](n+1) + UDP + H(+) [RHEA:18549]
Other members. Genes: S7711_05258 (A0A084AGL1), S7711_02738 (A0A084ALU4), S7711_03125 (A0A084B8F2)
